External stimuli response > pathogen > pattern-triggered immunity (PTI) network > bacterial elicitor response > protein kinase (PCRK)
Spirodela polyrhiza, MapMan bin assignment (PLAZA 5.0)

Identifier: 26.9.1.1.3
Parent bin: External stimuli response > pathogen > pattern-triggered immunity (PTI) network > bacterial elicitor response

Genes assigned to this bin (3):
- Spipo1G0025200
- Spipo11G0056300
- Spipo23G0016600
